Cobalamine/B12 biosynthesis in Marinomonas algicola SM1966

Genome GCF_014805825.1 (Gammaproteobacteria); 19 of 24 orthologous groups present.

- CysG, Uroporphyrinogen-III C-methyltransferase (COG0007; EC 2.1.1.107): IEZ33_RS14640 (WP_191600765.1, 245 aa)
- CobF, Precorrin-2 methylase (COG2243; EC 2.1.1.130): IEZ33_RS15360 (WP_191603666.1, 251 aa)
- CobJ, Precorrin-3B methylase (COG1010; EC 2.1.1.131): IEZ33_RS14890 (WP_191600811.1, 258 aa)
- CobM, Precorrin-4 methylase (COG2875; EC 2.1.1.133;EC 2.1.1.271): IEZ33_RS14885 (WP_191600810.1, 256 aa)
- CobK, Precorrin-6x reductase (COG2099; EC 1.3.1.54): IEZ33_RS15375 (WP_191600902.1, 259 aa)
- CobL, Precorrin-6B methylase 1 (COG2241; EC 2.1.1.132): IEZ33_RS15365 (WP_240009554.1, 448 aa)
- CobL, Precorrin-6B methylase 2 (COG2242; EC 2.1.1.132): IEZ33_RS14895 (WP_191600812.1, 322 aa), IEZ33_RS15365 (WP_240009554.1, 448 aa)
- CobH, Precorrin-8X methylmutase CbiC/CobH (COG2082; EC 5.4.99.61): IEZ33_RS15370 (WP_191600901.1, 213 aa)
- CobB, Cobyrinic acid a,c-diamide synthase (COG1797; EC 6.3.5.9;EC6.3.5.11): IEZ33_RS15385 (WP_191600904.1, 445 aa)
- CobN, Cobalamin biosynthesis protein CobN, Mg-chelatase (COG1429; EC 6.6.1.2): IEZ33_RS14875 (WP_191600808.1, 1291 aa)
- BtuR, ATP:corrinoid adenosyltransferase (COG2109; EC 2.5.1.17): IEZ33_RS05930 (WP_240009651.1, 202 aa), IEZ33_RS11560 (WP_191600210.1, 202 aa)
- CobQ, Cobyric acid synthase (COG1492; EC 6.3.5.10): IEZ33_RS03120 (WP_191602271.1, 502 aa)
- CbiB, Cobalamin biosynthesis protein CobD/CbiB (COG1270; EC 6.3.1.10): IEZ33_RS03125 (WP_191602272.1, 314 aa)
- CobU, Adenosyl cobinamide kinase/adenosyl cobinamide phosphate guanylyltransferase (COG2087; EC 2.7.7.62;EC 2.7.1.156): IEZ33_RS03135 (WP_191602274.1, 174 aa)
- CobS, Cobalamin synthase CobS (adenosylcobinamide-GDP ribazoletransferase) (COG0368; EC 2.7.8.26): IEZ33_RS05915 (WP_240009650.1, 263 aa)
- SirB, Sirohydrochlorin ferrochelatase (COG2138; EC 4.99.1.3): IEZ33_RS08910 (WP_191603303.1, 126 aa), IEZ33_RS14870 (WP_191600807.1, 400 aa)
- CbiG, Cobalt-precorrin 5A hydrolase (COG2073; EC 3.7.1.12): IEZ33_RS15355 (WP_191600900.1, 255 aa)
- CbiD, Cobalt-precorrin-5B methyltransferase (COG1903; EC 2.1.1.195): IEZ33_RS15380 (WP_191600903.1, 376 aa)
- CobT, NaMN:DMB phosphoribosyltransferase (COG2038; EC 2.4.2.21): IEZ33_RS05910 (WP_240009649.1, 356 aa)
Not found in this genome: CobT2 (COG4547), PduO (COG2096), CobY (COG2266), CbiK (COG4822), CbiZ (COG1865)
